Type IVB secretion/DNA transfer system in Providencia stuartii MRSN 2154

Genome GCF_000259175.1 (Gammaproteobacteria); 1 of 7 orthologous groups present.

- DotG, Type IVB secretion/DNA transfer system protein DotG/IcmE, contains pentapeptide repeats (COG1357): S70_RS01980 (WP_014656217.1, 174 aa)
Not found in this genome: DotC (COG6034), DotD (COG6035), DotE (COG6036), DotF (COG6037), DotH (COG6038), DotN (COG6039)
